Gluconeogenesis in Halanaerobium kushneri

Class: Carbohydrate biosynthesis. Proteins placed by automatic annotation (unreviewed entries).

Member: fructose-bisphosphatase (EC 3.1.3.11). Genes: fbp (SAMN05421834_11222, A0A1N6XPU0)
  beta-D-fructose 1,6-bisphosphate + H2O = beta-D-fructose 6-phosphate + phosphate [RHEA:11064]
Member: glucose-6-phosphate isomerase (EC 5.3.1.9). Genes: pgi (SAMN05421834_1323, A0A1N7BJH2)
  alpha-D-glucose 6-phosphate = beta-D-fructose 6-phosphate [RHEA:11816]
Member: triose-phosphate isomerase (EC 5.3.1.1). Genes: tpiA (SAMN05421834_10667, A0A1N6U776)
  D-glyceraldehyde 3-phosphate = dihydroxyacetone phosphate [RHEA:18585]
Member: L-serine ammonia-lyase (EC 4.3.1.17). Genes: SAMN05421834_12139 (A0A1N7A6A6)
  L-serine = pyruvate + NH4(+) [RHEA:19169]
Member: pyruvate carboxylase (EC 6.4.1.1). Genes: SAMN05421834_10133 (A0A1N6PBX6)
  hydrogencarbonate + pyruvate + ATP = oxaloacetate + ADP + phosphate + H(+) [RHEA:20844]
